DTDP-L-rhamnose biosynthesis in Micromonospora inositola

Class: Carbohydrate biosynthesis. Proteins placed by automatic annotation (unreviewed entries).

Other members. Genes: GA0070613_0563 (A0A1C5GYE1)
